One subsystem of 16bestgem Scytosiphon promiscuus MALE, a genome-scale metabolic model of Scytosiphon promiscuus: 3 reactions and 5 genes.

reaction | equation | compartment | EC | gene rule | PMID
(7E,9E,11Z,14Z)-(5S,6S)-5,6-Epoxyicosa-7,9,11,14-tetraenoate | leukotriene A4 + H2O -> leukotriene B4 | cytosol | - | (S_promiscuus_M_contig41_12908_1) or (S_promiscuus_M_contig2_5248_1) | -
leukotriene-C4 gamma-glutamyl transferase | leukotriene C4 + a proteinogenic amino acid -> an α-(γ-L-glutamyl)-L-amino acid + leukotriene D4 | cytosol | - | S_promiscuus_M_contig19_4669_1 | -
LTD4 dipeptidase | leukotriene D4 + H2O -> glycine + leukotriene E4 | cytosol | - | (S_promiscuus_M_contig46_13844_1) or (S_promiscuus_M_contig46_13845_1) or (S_promiscuus_M_contig46_13845_1 and S_promiscuus_M_contig46_13844_1) | -

Genes: S_promiscuus_M_contig41_12908_1, S_promiscuus_M_contig2_5248_1, S_promiscuus_M_contig19_4669_1, S_promiscuus_M_contig46_13844_1, S_promiscuus_M_contig46_13845_1

Subsystem: leukotriene biosynthesis